Pathway: Nitrogen metabolism - Legionella fallonii
KEGG pathway lfa00910
Organism: Legionella fallonii (Prokaryotes > Bacteria > other Gammaproteobacteria > Legionella)
Projected from a reference pathway through KEGG orthologs, so not all of it need apply to this organism.
Class: Metabolism > Energy metabolism

The biological process of the nitrogen cycle is a complex interplay among different microorganisms catalyzing different reactions, where nitrogen is found in various oxidation states ranging from +5 in nitrate to -3 in ammonia. The core nitrogen cycle involves four reduction pathways and two oxidation pathways. Nitrogen fixation is the process of reducing atmospheric molecular nitrogen to ammonia, a biologically useful reduced form incorporated into amino acids and other vital compounds. The ability of fixing atmospheric nitrogen by the nitrogenase enzyme complex is present in restricted prokaryotes (diazotrophs). The other reduction pathways are assimilatory nitrate reduction and dissimilatory nitrate reduction both for conversion to ammonia, and denitrification. Denitrification is a respiration in which nitrate or nitrite is reduced as a terminal electron acceptor under low oxygen or anoxic conditions, producing gaseous nitrogen compounds (N2, NO and N2O) to the atmosphere. The two oxidation pathways are nitrification and anaerobic ammonium oxidation (anammox). Nitrification is the oxidation of ammonia (NH3) with oxygen into nitrite followed by the oxidation of nitrite into nitrate. The first step is performed by ammonia-oxidizing microorganisms (e.g., Nitrosomonas and Nitrosococcus) and the second step by nitrite-oxidizing microorganisms (e.g., Nitrobacter). Anammox is a biochemical process of oxidizing ammonium (NH4+) into dinitrogen gas (N2) using nitrite as an electron acceptor. It occurs in the anammoxosome, a membrane bound compartment inside the cytoplasm, of anammox bacteria (e.g., Planctomycetes).

Reactions
Ammonia => L-Glutamine. ATP + L-Glutamate + Ammonia <=> ADP + Orthophosphate + L-Glutamine (R00253, EC 6.3.1.2). Catalysed by glutamine synthetase: glnA (LFA_1288), glnA (LFA_3111).
L-Glutamate <=> Ammonia. L-Glutamate + NAD+ + H2O <=> 2-Oxoglutarate + Ammonia + NADH + H+ (R00243, EC 1.4.1.2). Catalysed by glutamate dehydrogenase: LFA_1637.
CO2 => HCO3-. HCO3- + H+ <=> CO2 + H2O (R10092, EC 4.2.1.1). Catalysed by carbonic anhydrase: LFA_0554.
2-Nitropropane => Nitrite. Ethylnitronate + Oxygen + Reduced FMN <=> Acetaldehyde + Nitrite + FMN + H2O (R00025, EC 1.13.12.16). Catalysed by nitronate monooxygenase: LFA_0657.
